RNA processing > messenger ribonucleoparticle (mRNP) export > TREX/THO mRNP trafficking complex > regulatory mRNA export factor (SDE5)
Salvia bowleyana, MapMan bin assignment (PLAZA 5.0)

Identifier: 16.10.1.5
Parent bin: RNA processing > messenger ribonucleoparticle (mRNP) export > TREX/THO mRNP trafficking complex

Genes assigned to this bin (2):
- SalBow2G0889
- SalBow2G3623
